Organism: Salvia bowleyana
Source: MapMan bin assignment (PLAZA 5.0)

Genes assigned to this bin (1):
- SalBow3G1744

MapMan bin: Solute transport > porins > outer membrane porin (OEP37)
Identifier: 24.4.5
Parent bin: Solute transport > porins
